# Pinene, camphor and geraniol degradation - Legionella micdadei
KEGG pathway tmc00907
Organism: Legionella micdadei (Prokaryotes > Bacteria > other Gammaproteobacteria > Legionella)
Genes are placed on KEGG's reference pathway by orthology. The organism may not use every step.
Class: Metabolism > Metabolism of terpenoids and polyketides

Reactions
Geraniol => Geranial. Geraniol + NADP+ <=> Geranial + NADPH + H+ (R03581, EC 1.1.1.183). Catalysed by alcohol/geraniol dehydrogenase (NADP+): yjgB (LMI_2728).
3-Hydroxy-3-(4-methylpent-3-en-1-yl)glutaryl-CoA => 7-Methyl-3-oxo-6-octenoyl-CoA. 3-Hydroxy-3-(4-methylpent-3-en-1-yl)glutaryl-CoA <=> 7-Methyl-3-oxo-6-octenoyl-CoA + Acetate (R08090, EC 4.1.3.4). Catalysed by hydroxymethylglutaryl-CoA lyase: Hmgcl (LMI_0961).
7-Methyl-3-oxo-6-octenoyl-CoA => 5-Methylhex-4-enoyl-CoA. 7-Methyl-3-oxo-6-octenoyl-CoA + CoA <=> 5-Methylhex-4-enoyl-CoA + Acetyl-CoA (R08091, EC 2.3.1.16). Catalysed by acetyl-CoA acyltransferase: fadA (LMI_1555).
(2E)-5-Methylhexa-2,4-dienoyl-CoA => 3-Hydroxy-5-methylhex-4-enoyl-CoA. (2E)-5-Methylhexa-2,4-dienoyl-CoA + H2O <=> 3-Hydroxy-5-methylhex-4-enoyl-CoA (R08093, EC 4.2.1.17). Catalysed by 3-hydroxyacyl-CoA dehydrogenase / enoyl-CoA hydratase / 3-hydroxybutyryl-CoA epimerase: LMI_1447.
3-Hydroxy-5-methylhex-4-enoyl-CoA => 5-Methyl-3-oxo-4-hexenoyl-CoA. 3-Hydroxy-5-methylhex-4-enoyl-CoA + NAD+ <=> 5-Methyl-3-oxo-4-hexenoyl-CoA + NADH + H+ (R08094, EC 1.1.1.35). Catalysed by 3-hydroxyacyl-CoA dehydrogenase / enoyl-CoA hydratase / 3-hydroxybutyryl-CoA epimerase: LMI_1447.
5-Methyl-3-oxo-4-hexenoyl-CoA => 3-Methylcrotonyl-CoA. 5-Methyl-3-oxo-4-hexenoyl-CoA + CoA <=> 3-Methylcrotonyl-CoA + Acetyl-CoA (R08095, EC 2.3.1.16). Catalysed by acetyl-CoA acyltransferase: fadA.
cis-2-Methyl-5-isopropylhexa-2,5-dienoyl-CoA => 3-Hydroxy-2,6-dimethyl-5-methylene-heptanoyl-CoA. cis-2-Methyl-5-isopropylhexa-2,5-dienoyl-CoA + H2O <=> 3-Hydroxy-2,6-dimethyl-5-methylene-heptanoyl-CoA (R06411, EC 4.2.1.17). Catalysed by 3-hydroxyacyl-CoA dehydrogenase / enoyl-CoA hydratase / 3-hydroxybutyryl-CoA epimerase: LMI_1447.
trans-2-Methyl-5-isopropylhexa-2,5-dienoyl-CoA => 3-Hydroxy-2,6-dimethyl-5-methylene-heptanoyl-CoA. trans-2-Methyl-5-isopropylhexa-2,5-dienoyl-CoA + H2O <=> 3-Hydroxy-2,6-dimethyl-5-methylene-heptanoyl-CoA (R06412, EC 4.2.1.17). Catalysed by 3-hydroxyacyl-CoA dehydrogenase / enoyl-CoA hydratase / 3-hydroxybutyryl-CoA epimerase: LMI_1447.
Nerol => cis-Citral. Nerol + NADP+ <=> cis-Citral + NADPH + H+ (R08083, EC 1.1.1.183). Catalysed by alcohol/geraniol dehydrogenase (NADP+): yjgB.
Links (R)-(+)-Citronellal and Citronellate. (R)-(+)-Citronellal + NAD+ + H2O <=> Citronellate + NADH + H+ (R08087, EC 1.2.1.-). Catalysed by citronellol/citronellal dehydrogenase: LMI_1745.
Links (S)-(-)-Citronellal and Citronellate. (S)-(-)-Citronellal + NAD+ + H2O <=> Citronellate + NADH + H+ (R08096, EC 1.2.1.-). Catalysed by citronellol/citronellal dehydrogenase: LMI_1745.
Links beta-Citronellol and (R)-(+)-Citronellal. beta-Citronellol + NAD+ <=> (R)-(+)-Citronellal + NADH + H+ (R10125, EC 1.1.1.-). Catalysed by citronellol/citronellal dehydrogenase: LMI_1745.
Links (-)-Citronellol and (S)-(-)-Citronellal. (-)-Citronellol + NAD+ <=> (S)-(-)-Citronellal + NADH + H+ (R10126, EC 1.1.1.-). Catalysed by citronellol/citronellal dehydrogenase: LMI_1745.
